RNA processing > organelle machinery > post-transcriptional gene expression regulation > plastidial RNA processing factor (SVR7)
Oryza alta, MapMan bin assignment (PLAZA 5.0)

Identifier: 16.11.5.9
Parent bin: RNA processing > organelle machinery > post-transcriptional gene expression regulation

Genes assigned to this bin (2):
- GWHGAZTO001183
- GWHGAZTO022793
